Organism: Streptococcus constellatus subsp. pharyngis SK1060 = CCUG 46377. Proteins placed by automatic annotation (unreviewed entries).

Sub-pathway: glutathione from L-cysteine and L-glutamate
Step 1 of 2: glutamate--cysteine ligase (EC 6.3.2.2); glutathione synthase (EC 6.3.2.3). Genes: gshAB (ANG5_0323, U2YA07)
  L-cysteine + L-glutamate + ATP = gamma-L-glutamyl-L-cysteine + ADP + phosphate + H(+) [RHEA:13285]
  gamma-L-glutamyl-L-cysteine + glycine + ATP = glutathione + ADP + phosphate + H(+) [RHEA:13557]

Pathway: glutathione biosynthesis (sulfur metabolism) in Streptococcus constellatus subsp. pharyngis SK1060 = CCUG 46377.
